Butanoate metabolism - Clostridium butyricum
KEGG pathway cbut00650
Organism: Clostridium butyricum (Prokaryotes > Bacteria > Clostridia > Clostridium)
Genes are placed on KEGG's reference pathway by orthology. The organism may not use every step.
Class: Metabolism > Carbohydrate metabolism

Reactions:
Acetyl-CoA <=> Acetoacetyl-CoA. 2 Acetyl-CoA <=> CoA + Acetoacetyl-CoA (R00238, EC 2.3.1.9). Catalysed by acetyl-CoA C-acetyltransferase: ATN24_03775.
4-Aminobutanoate <=> Succinate semialdehyde. 4-Aminobutanoate + 2-Oxoglutarate <=> Succinate semialdehyde + L-Glutamate (R01648, EC 2.6.1.19). Catalysed by 4-aminobutyrate aminotransferase / (S)-3-amino-2-methylpropionate transaminase / 5-aminovalerate transaminase: ATN24_08320.
Pyruvate => Acetyl-CoA. Acetyl-CoA + Formate <=> CoA + Pyruvate (R00212, EC 2.3.1.54). Catalysed by formate C-acetyltransferase: ATN24_06705, ATN24_18890.
Pyruvate => (S)-2-Acetolactate. (S)-2-Acetolactate + CO2 <=> 2 Pyruvate (R00226, EC 2.2.1.6). Catalysed by acetolactate synthase I/II/III large subunit: ATN24_11625, ATN24_02785; acetolactate synthase I/III small subunit: ATN24_11630, ATN24_02755.
(R)-Acetoin <=> (R,R)-Butane-2,3-diol. (R,R)-Butane-2,3-diol + NAD+ <=> (R)-Acetoin + NADH + H+ (R02946, EC 1.1.1.4). Catalysed by (R,R)-butanediol dehydrogenase / meso-butanediol dehydrogenase / diacetyl reductase: ATN24_06015.
Diacetyl => (R)-Acetoin. (R)-Acetoin + NAD+ <=> Diacetyl + NADH + H+ (R02855, EC 1.1.1.303). Catalysed by (R,R)-butanediol dehydrogenase / meso-butanediol dehydrogenase / diacetyl reductase: ATN24_06015.
Pyruvate => Acetyl-CoA. 2 Reduced ferredoxin + Acetyl-CoA + CO2 + 2 H+ <=> 2 Oxidized ferredoxin + Pyruvate + CoA (R01196, EC 1.2.7.1). Catalysed by pyruvate-ferredoxin/flavodoxin oxidoreductase: ATN24_10270, ATN24_04800, ATN24_11390.
Butanal => Butanoyl-CoA. Butanal + CoA + NAD+ <=> Butanoyl-CoA + NADH + H+ (R01172, EC 1.2.1.10). Catalysed by acetaldehyde dehydrogenase / alcohol dehydrogenase: ATN24_00765.
Butanoyl-CoA <=> Butanoylphosphate. Butanoyl-CoA + Orthophosphate <=> CoA + Butanoylphosphate (R01174, EC 2.3.1.19). Catalysed by phosphate butyryltransferase: ATN24_02690.
Butanoyl-CoA => Crotonoyl-CoA. Butanoyl-CoA + FAD <=> FADH2 + Crotonoyl-CoA (R01175, EC 1.3.8.1). Catalysed by butyryl-CoA dehydrogenase: ATN24_03155.
Butanoic acid <=> Butanoylphosphate. ATP + Butanoic acid <=> ADP + Butanoylphosphate (R01688, EC 2.7.2.7). Catalysed by butyrate kinase: ATN24_02695.
Crotonoyl-CoA <=> (S)-3-Hydroxybutanoyl-CoA. (S)-3-Hydroxybutanoyl-CoA <=> Crotonoyl-CoA + H2O (R03026, EC 4.2.1.150). Catalysed by short-chain-enoyl-CoA hydratase: ATN24_03150.
(S)-3-Hydroxybutanoyl-CoA <=> Acetoacetyl-CoA. (S)-3-Hydroxybutanoyl-CoA + NADP+ <=> Acetoacetyl-CoA + NADPH + H+ (R01976, EC 1.1.1.157). Catalysed by 3-hydroxybutyryl-CoA dehydrogenase: ATN24_03170.
4-Hydroxybutanoic acid <=> Succinate semialdehyde. 4-Hydroxybutanoic acid + NAD+ <=> Succinate semialdehyde + NADH + H+ (R01644, EC 1.1.1.61). Catalysed by 4-hydroxybutyrate dehydrogenase: ATN24_07925.
meso-2,3-Butanediol <=> (S)-Acetoin. meso-2,3-Butanediol + NAD+ <=> (S)-Acetoin + NADH + H+ (R10504, EC 1.1.1.-). Catalysed by (R,R)-butanediol dehydrogenase / meso-butanediol dehydrogenase / diacetyl reductase: ATN24_06015.
